Organism: Amazona guildingii. Proteins placed by automatic annotation (unreviewed entries).

Sub-pathway: thiamine diphosphate from thiamine
Step 1 of 1. Genes: Tpk1 (AMAGUI_R02859, A0A7L0M523)
  thiamine + UTP = thiamine diphosphate + UMP + H(+) [RHEA:79423]

Pathway: thiamine diphosphate biosynthesis (cofactor biosynthesis) in Amazona guildingii.
